Organism: Aquilegia oxysepala
Source: MapMan bin assignment (PLAZA 5.0)

Genes assigned to this bin (1):
- Aqoxy5G02693

MapMan bin: Carbohydrate metabolism > oligosaccharide metabolism > stachyose synthase
Identifier: 3.4.3
Parent bin: Carbohydrate metabolism > oligosaccharide metabolism
